EMBL GEMs Cecembia lonarensis LW9: Aromatic Compounds Degradation, B Ketoadipate pathway
Organism: Cecembia lonarensis LW9
5 reactions and 5 genes.
The model file names no subsystems; reactions are grouped by the subsystem or pathway that their identifiers have in BiGG, VMH, KEGG or MetaCyc, so a group may be only a fragment of its pathway.

- O2 + 3,4-Dihydroxybenzoate => 2 H+ + Cis,cis-Butadiene-1,2,4-tricarboxylate in the cytosol. Protocatechuate 3 4 dioxygenase (EC 1.13.11.3), encoded by WP_009184791.1 and WP_009184792.1.
- H+ + Cis,cis-Butadiene-1,2,4-tricarboxylate => 4-Carboxymuconolactone in the cytosol. MUCCY kt (EC 5.5.1.2), encoded by WP_009184796.1.
- H+ + 4-Carboxymuconolactone => CO2 + 5-Oxo-4,5-dihydrofuran-2-acetate in the cytosol. 4CMLCL kt (EC 4.1.1.44), encoded by WP_009184790.1.
- H2O + 5-Oxo-4,5-dihydrofuran-2-acetate => H+ + 3-Oxoadipate in the cytosol. 3-oxoadipate enol-lactone hydrolase (EC 3.1.1.24), encoded by WP_009184789.1.
- Succinyl-CoA + 3-Oxoadipate => 3-Oxoadipyl-CoA + Succinate in the cytosol. 3-oxoadipate CoA-transferase (EC 2.8.3.6), no gene assigned.